Magea3
Organism: Mus musculus (translated from human by orthology)
Evidence: text mining, prediction, high-throughput screens or automatic expansion of pathway diagrams; not curated as such by hand
Identifier: Q6T340

Text-mined or predicted regulation:
- Transcription factors without a cited paper, each regulates transcription of Magea3: E2f1, Fos, Foxa1, Gata3, Stat1, Znf263 [PAZAR, DoRothEA confidence D]; Egr1 [HOCOMOCO, PAZAR, DoRothEA confidence C]